One subsystem of EMBL GEMs Sphingomonas mucosissima DSM 17494, a genome-scale metabolic model of Sphingomonas mucosissima DSM 17494: 13 reactions and 17 genes.
The model file names no subsystems; reactions are grouped by the subsystem or pathway that their identifiers have in BiGG, VMH, KEGG or MetaCyc, so a group may be only a fragment of its pathway.

1. Aspartate kinase, EC 2.7.2.4
   L-Aspartate + ATP <=> 4-Phospho-L-aspartate + ADP  (cytosol)
   Genes: WP_088334409.1

2. Aspartate-semialdehyde dehydrogenase, EC 1.2.1.11
   L-Aspartate 4-semialdehyde + NADP+ + Phosphate <=> 4-Phospho-L-aspartate + H+ + NADPH  (cytosol)
   Genes: WP_088332955.1

3. L-allo-threonine dehydrogenase, EC 1.1.1.381
   L-Allo-threonine + NADP+ <=> L-2-Amino-3-oxobutanoate + H+ + NADPH  (cytosol)
   Genes: WP_088332420.1

4. Homoserine dehydrogenase (NADPH), EC 1.1.1.3
   L-Homoserine + NADP+ <=> L-Aspartate 4-semialdehyde + H+ + NADPH  (cytosol)
   Genes: WP_088333299.1

5. Dihydrodipicolinate synthase
   L-Aspartate 4-semialdehyde + Pyruvate => 2,3-Dihydrodipicolinate + H+ + 2 H2O  (cytosol)
   Genes: WP_088331922.1

6. Dihydrodipicolinate reductase (NADPH), EC 1.3.1.26
   2,3-Dihydrodipicolinate + H+ + NADPH => NADP+ + 2,3,4,5-Tetrahydrodipicolinate  (cytosol)
   Genes: WP_088334535.1

7. Tetrahydrodipicolinate succinylase, EC 2.3.1.117
   H2O + Succinyl-CoA + 2,3,4,5-Tetrahydrodipicolinate => CoA + N-Succinyl-2-L-amino-6-oxoheptanedioate  (cytosol)
   Genes: WP_088333353.1 or WP_088334883.1

8. Succinyldiaminopimelate transaminase, EC 2.6.1.17
   2-Oxoglutarate + N-Succinyl-LL-2,6-diaminoheptanedioate <=> L-Glutamate + N-Succinyl-2-L-amino-6-oxoheptanedioate  (cytosol)
   Genes: WP_088332239.1

9. Homoserine kinase, EC 2.7.1.39
   ATP + L-Homoserine => ADP + H+ + O-Phospho-L-homoserine  (cytosol)
   Genes: WP_088335040.1

10. Threonine synthase, EC 4.2.3.1
   H2O + O-Phospho-L-homoserine => Phosphate + L-Threonine  (cytosol)
   Genes: WP_088333471.1

11. Succinyl-diaminopimelate desuccinylase, EC 3.5.1.18
   H2O + N-Succinyl-LL-2,6-diaminoheptanedioate => LL-2,6-Diaminoheptanedioate + Succinate  (cytosol)
   Genes: WP_088331960.1 or WP_088332971.1 or WP_088333370.1

12. Diaminopimelate epimerase, EC 5.1.1.7
   LL-2,6-Diaminoheptanedioate <=> Meso-2,6-Diaminoheptanedioate  (cytosol)
   Genes: WP_088334082.1

13. Diaminopimelate decarboxylase, EC 4.1.1.20
   Meso-2,6-Diaminoheptanedioate + H+ => CO2 + L-Lysine  (cytosol)
   Genes: WP_088331611.1 or WP_088333453.1

Genes: WP_088332955.1, WP_088334409.1, WP_088332420.1, WP_088331611.1, WP_088333453.1, WP_088334082.1, WP_088334535.1, WP_088331922.1, WP_088333299.1, WP_088335040.1, WP_088331960.1, WP_088332971.1, WP_088333370.1, WP_088332239.1, WP_088333353.1, WP_088334883.1, WP_088333471.1

Subsystem: Threonine and Lysine Metabolism